A KEGG organism pathway
Organism: Methylomonas sp. LW13 (Prokaryotes > Bacteria > other Gammaproteobacteria > Methylomonas)
Genes are placed on KEGG's reference pathway by orthology. The organism may not use every step.

Genes:
  U737_22740: D-alanine--D-alanine ligase [K01921; EC 6.3.2.4]
  alr (U737_20715): alanine racemase [K01775; EC 5.1.1.1]
  murF (U737_22705): UDP-N-acetylmuramoyl-tripeptide--D-alanyl-D-alanine ligase [K01929; EC 6.3.2.10]
  U737_22710: phospho-N-acetylmuramoyl-pentapeptide-transferase [K01000; EC 2.7.8.13]
  murG (U737_22725): undecaprenyldiphospho-muramoylpentapeptide beta-N-acetylglucosaminyltransferase [K02563; EC 2.4.1.227]
  U737_11150: D-alanyl-D-alanine carboxypeptidase family protein [K07260; EC 3.4.17.14]

Name of this pathway: Vancomycin resistance - Methylomonas sp. LW13
KEGG pathway metl01502
Class: Human Diseases > Drug resistance: antimicrobial

Vancomycin (VCM) is a glycopeptide antibiotic agent that inhibits the synthesis of peptidolgycan in the production of bacterial cell walls. It is active in most Gram-positive bacteria and acts by binding to the D-Ala-D-Ala C-terminus of pentapeptide, thus blocking the addition of subunits to the peptidoglycan backbone. The resistance to VCM was first described among enterococci in the late 1980s in Europe. Subsequently, vancomycin-resistant enteococci (VRE) have been observed in many countries. The genes encoding resistance are carried on plasmids that can tranfer themselves from cell to cell and on tranponsons that can jump from plamids to the chromosome. Up to now, at least six resistance operon types are characterized, namely VanA, VanB, VanC, VanD, VanE and VanG. The VanA and VanB operons are detected on plasmids or in the chromosome, whereas the rest are found in the chromosome. In addition, Streptomyces, which is non-pathogenic, non-glycopeptide-producing actinomycete, also shows high-level resistance to VCM. In Streptomyces, novel genes (vanK and vanJ) are characterized with no counterparts found in the resistance clusters of pathogenic bacteria. The expression of vancomycin resistance pathway is induced by the VanS-VanR two component system, and D-Ala-D-Lac or D-Ala-D-Ser dipsipeptides are formed in place of D-Ala-D-Ala dipeptide. Thus, VCM cannot bind to pentadepsipeptide[D-Lac] or pentadepsipeptide[D-Ser]. The D-Ala-D-Lac variation shows high levels of resistance to VCM, especially in VanA type, wheras the D-Ala-D-Ser variation shows low levels of resistance. The modified pepidoglycan can interact with cross-linking enzymes (PBPs), thus cell wall is successfully formed.
